Pathway: Glycolysis / Gluconeogenesis - Mus pahari (shrew mouse)
KEGG pathway mpah00010
Organism: Mus pahari (shrew mouse) (Eukaryotes > Animals > Mammals > Rodents)
Derived from the reference map by orthology, which does not show that the pathway is active here.
Class: Metabolism > Carbohydrate metabolism

Glycolysis is the process of converting glucose into pyruvate and generating small amounts of ATP (energy) and NADH (reducing power). It is a central pathway that produces important precursor metabolites: six-carbon compounds of glucose-6P and fructose-6P and three-carbon compounds of glycerone-P, glyceraldehyde-3P, glycerate-3P, phosphoenolpyruvate, and pyruvate. Acetyl-CoA, another important precursor metabolite, is produced by oxidative decarboxylation of pyruvate. When the enzyme genes of this pathway are examined in completely sequenced genomes, the reaction steps of three-carbon compounds from glycerone-P to pyruvate form a conserved core module, which is found in almost all organisms and which sometimes contains operon structures in bacterial genomes. Gluconeogenesis is a synthesis pathway of glucose from noncarbohydrate precursors. It is essentially a reversal of glycolysis with minor variations of alternative paths.

Glycolysis (Embden-Meyerhof pathway), glucose => pyruvate (module M00001, complete in this genome)
(1) alpha-D-Glucose => alpha-D-Glucose 6-phosphate. ATP + alpha-D-Glucose <=> ADP + alpha-D-Glucose 6-phosphate (R01786, EC 2.7.1.1, 2.7.1.2). Catalysed by hexokinase: Hk2 (110314383), Hkdc1 (110326557), Hk1 (110326866), Hk3 (110334200); glucokinase: Gck (110330598). Alternatively: alpha-D-Glucose + ADP <=> alpha-D-Glucose 6-phosphate + AMP (R09085, EC 2.7.1.147). Catalysed by ADP-dependent glucokinase: Adpgk (110327365).
(2) alpha-D-Glucose 6-phosphate <=> D-Fructose 6-phosphate (R13199, EC 5.3.1.9). Catalysed by glucose-6-phosphate isomerase: Gpi (110313131).
(3) D-Fructose 6-phosphate => D-Fructose 1,6-bisphosphate. ATP + D-Fructose 6-phosphate <=> ADP + D-Fructose 1,6-bisphosphate (R00756, EC 2.7.1.11). Catalysed by 6-phosphofructokinase 1: Pfkl (110327016), Pfkp (110334301), Pfkm (110334554).
(4) D-Fructose 1,6-bisphosphate <=> Glycerone phosphate + D-Glyceraldehyde 3-phosphate (R01068, EC 4.1.2.13). Catalysed by fructose-bisphosphate aldolase, class I: Aldoa (110312743), Aldob (110323452), Aldoc (110331449).
(5) Glycerone phosphate <=> D-Glyceraldehyde 3-phosphate. D-Glyceraldehyde 3-phosphate <=> Glycerone phosphate (R01015, EC 5.3.1.1). Catalysed by triosephosphate isomerase (TIM): Tpi1 (110315978).
(6) D-Glyceraldehyde 3-phosphate <=> 3-Phospho-D-glyceroyl phosphate. D-Glyceraldehyde 3-phosphate + Orthophosphate + NAD+ <=> 3-Phospho-D-glyceroyl phosphate + NADH + H+ (R01061, EC 1.2.1.12). Catalysed by glyceraldehyde 3-phosphate dehydrogenase (phosphorylating): Gapdh (110317091), 110320784, 110330614; glyceraldehyde-3-phosphate dehydrogenase (phosphorylating), spermatogenic: Gapdhs (110332267).
(7) 3-Phospho-D-glyceroyl phosphate <=> 3-Phospho-D-glycerate. ATP + 3-Phospho-D-glycerate <=> ADP + 3-Phospho-D-glyceroyl phosphate (R01512, EC 2.7.2.3). Catalysed by phosphoglycerate kinase: 110313412, Pgk1 (110314447), Pgk2 (110335962).
(8) 3-Phospho-D-glycerate <=> 2-Phospho-D-glycerate. 2-Phospho-D-glycerate <=> 3-Phospho-D-glycerate (R01518, EC 5.4.2.11). Catalysed by 2,3-bisphosphoglycerate-dependent phosphoglycerate mutase: Pgam1 (110315932), Pgam2 (110330685); bisphosphoglycerate/phosphoglycerate mutase: Bpgm (110316482).
(9) 2-Phospho-D-glycerate <=> Phosphoenolpyruvate. 2-Phospho-D-glycerate <=> Phosphoenolpyruvate + H2O (R00658, EC 4.2.1.11). Catalysed by enolase 1/2/3: Eno2 (110316008), Eno1 (110323736), Eno3 (110331427), Eno4 (110337303).
(10) Phosphoenolpyruvate => Pyruvate. ATP + Pyruvate <=> ADP + Phosphoenolpyruvate (R00200, EC 2.7.1.40). Catalysed by pyruvate kinase: Pkm (110328209); pyruvate kinase isozymes R/L: Pklr (110320360).

Gluconeogenesis, oxaloacetate => fructose-6P (module M00003, complete in this genome)
(1) Oxaloacetate => Phosphoenolpyruvate. GTP + Oxaloacetate <=> GDP + Phosphoenolpyruvate + CO2 (R00431, EC 4.1.1.32). Catalysed by phosphoenolpyruvate carboxykinase (GTP): Pck1 (110319307), Pck2 (110325228). Alternatively: ITP + Oxaloacetate <=> IDP + Phosphoenolpyruvate + CO2 (R00726, EC 4.1.1.32). Catalysed by phosphoenolpyruvate carboxykinase (GTP): Pck1, Pck2.
(2) Phosphoenolpyruvate <=> 2-Phospho-D-glycerate. Reaction R00658 (Eno2, Eno1, Eno3, Eno4), as in step 9 of module M00001.
(3) 2-Phospho-D-glycerate <=> 3-Phospho-D-glycerate. Reaction R01518 (Pgam1, Pgam2, Bpgm), as in step 8 of module M00001.
(4) 3-Phospho-D-glycerate <=> 3-Phospho-D-glyceroyl phosphate. Reaction R01512 (110313412, Pgk1, Pgk2), as in step 7 of module M00001.
(5) 3-Phospho-D-glyceroyl phosphate <=> D-Glyceraldehyde 3-phosphate. Reaction R01061 (Gapdh, 110320784, 110330614, Gapdhs), as in step 6 of module M00001.
(6) D-Glyceraldehyde 3-phosphate <=> Glycerone phosphate. Reaction R01015 (Tpi1), as in step 5 of module M00001.
(7) Glycerone phosphate + D-Glyceraldehyde 3-phosphate <=> D-Fructose 1,6-bisphosphate. Reaction R01068 (Aldoa, Aldob, Aldoc), as in step 4 of module M00001.
(8) D-Fructose 1,6-bisphosphate => D-Fructose 6-phosphate. D-Fructose 1,6-bisphosphate + H2O <=> D-Fructose 6-phosphate + Orthophosphate (R00762, EC 3.1.3.11). Catalysed by fructose-1,6-bisphosphatase I: Fbp1 (110333910), Fbp2 (110333922).

Pyruvate oxidation, pyruvate => acetyl-CoA (module M00307, complete in this genome)
(1) Pyruvate + Thiamin diphosphate => 2-(alpha-Hydroxyethyl)thiamine diphosphate. Pyruvate + Thiamin diphosphate <=> 2-(alpha-Hydroxyethyl)thiamine diphosphate + CO2 (R00014, EC 1.2.4.1). Catalysed by pyruvate dehydrogenase E1 component subunit alpha: Pdha1 (110314162), Pdha2 (110320742), 110336778; pyruvate dehydrogenase E1 component subunit beta: Pdhb (110325242).
(2) 2-(alpha-Hydroxyethyl)thiamine diphosphate + Enzyme N6-(lipoyl)lysine <=> [Dihydrolipoyllysine-residue acetyltransferase] S-acetyldihydrolipoyllysine + Thiamin diphosphate (R03270, EC 1.2.4.1). Catalysed by pyruvate dehydrogenase E1 component subunit alpha: Pdha1, Pdha2, 110336778; pyruvate dehydrogenase E1 component subunit beta: Pdhb.
(3) [Dihydrolipoyllysine-residue acetyltransferase] S-acetyldihydrolipoyllysine <=> Acetyl-CoA + Enzyme N6-(dihydrolipoyl)lysine. Acetyl-CoA + Enzyme N6-(dihydrolipoyl)lysine <=> CoA + [Dihydrolipoyllysine-residue acetyltransferase] S-acetyldihydrolipoyllysine (R02569, EC 2.3.1.12). Catalysed by pyruvate dehydrogenase E2 component (dihydrolipoyllysine-residue acetyltransferase): Dlat (110327523).
Alternative to steps 1-3: Pyruvate => Acetyl-CoA. Pyruvate + CoA + NAD+ <=> Acetyl-CoA + CO2 + NADH + H+ (R00209, EC 1.2.1.104). Catalysed by pyruvate dehydrogenase E1 component subunit alpha: Pdha1, Pdha2, 110336778; pyruvate dehydrogenase E1 component subunit beta: Pdhb; dihydrolipoyl dehydrogenase: Dld (110324154); pyruvate dehydrogenase E2 component (dihydrolipoyllysine-residue acetyltransferase): Dlat.
(4) Enzyme N6-(dihydrolipoyl)lysine <=> Enzyme N6-(lipoyl)lysine. Enzyme N6-(dihydrolipoyl)lysine + NAD+ <=> Enzyme N6-(lipoyl)lysine + NADH + H+ (R07618, EC 1.8.1.4). Catalysed by dihydrolipoyl dehydrogenase: Dld.

Further reactions
alpha-D-Glucose <=> beta-D-Glucose (R01602, EC 5.1.3.3). Catalysed by aldose 1-epimerase: Galm (110335921).
beta-D-Glucose => beta-D-Glucose 6-phosphate. ATP + beta-D-Glucose <=> ADP + beta-D-Glucose 6-phosphate (R01600, EC 2.7.1.1, 2.7.1.2). Catalysed by hexokinase: Hk2, Hkdc1, Hk1, Hk3; glucokinase: Gck.
beta-D-Glucose <=> beta-D-Glucose 6-phosphate. beta-D-Glucose + ADP <=> beta-D-Glucose 6-phosphate + AMP (R09086, EC 2.7.1.147). Catalysed by ADP-dependent glucokinase: Adpgk.
alpha-D-Glucose 6-phosphate => alpha-D-Glucose. alpha-D-Glucose 6-phosphate + H2O <=> alpha-D-Glucose + Orthophosphate (R01788, EC 3.1.3.9). Catalysed by glucose-6-phosphatase: G6pc2 (110319257), G6pc3 (110332154), G6pc1 (110332429).
alpha-D-Glucose 6-phosphate <=> beta-D-Glucose 6-phosphate (R02739, EC 5.3.1.9). Catalysed by glucose-6-phosphate isomerase: Gpi.
alpha-D-Glucose 6-phosphate <=> beta-D-Fructose 6-phosphate (R02740, EC 5.3.1.9). Catalysed by glucose-6-phosphate isomerase: Gpi.
3-Phospho-D-glyceroyl phosphate <=> 2,3-Bisphospho-D-glycerate (R01662, EC 5.4.2.4). Catalysed by bisphosphoglycerate/phosphoglycerate mutase: Bpgm.
2,3-Bisphospho-D-glycerate <=> 3-Phospho-D-glycerate. 2,3-Bisphospho-D-glycerate + Protein histidine <=> 3-Phospho-D-glycerate + Protein N(tau)-phospho-L-histidine (R01516, EC 5.4.2.11). Catalysed by bisphosphoglycerate/phosphoglycerate mutase: Bpgm.
2,3-Bisphospho-D-glycerate => 2-Phospho-D-glycerate. 2,3-Bisphospho-D-glycerate + H2O <=> 2-Phospho-D-glycerate + Orthophosphate (R09532, EC 3.1.3.80). Catalysed by multiple inositol-polyphosphate phosphatase / 2,3-bisphosphoglycerate 3-phosphatase: Minpp1 (110323978).
Acetate => Acetyl-CoA. ATP + Acetate + CoA <=> AMP + Diphosphate + Acetyl-CoA (R00235, EC 6.2.1.1). Catalysed by acetyl-CoA synthetase: Acss2 (110317693), Acss1 (110318095).
Acetaldehyde <=> Acetate. Acetaldehyde + NAD+ + H2O <=> Acetate + NADH + H+ (R00710, EC 1.2.1.3). Catalysed by aldehyde dehydrogenase (NAD+): Aldh2 (110313054), Aldh1b1 (110323147), 110331656; aldehyde dehydrogenase family 9 member A1: Aldh9a1 (110321543); aldehyde dehydrogenase family 7 member A1: Aldh7a1 (110333007).
Acetaldehyde <=> Acetate. Acetaldehyde + NADP+ + H2O <=> Acetate + NADPH + H+ (R00711, EC 1.2.1.5). Catalysed by aldehyde dehydrogenase (NAD(P)+): Aldh3b2 (110325520), 110327470, Aldh3a1 (110331990).
(S)-Lactate <=> Pyruvate. (S)-Lactate + NAD+ <=> Pyruvate + NADH + H+ (R00703, EC 1.1.1.27). Catalysed by L-lactate dehydrogenase: Ldhb (110315945), 110326699, 110326856, 110328267, 110333827, 110338173, 110338443.
Ethanol <=> Acetaldehyde. Ethanol + NADP+ <=> Acetaldehyde + NADPH + H+ (R00746, EC 1.1.1.2). Catalysed by alcohol dehydrogenase (NADP+): Akr1a1 (110322723).
Ethanol <=> Acetaldehyde. Ethanol + NAD+ <=> Acetaldehyde + NADH + H+ (R00754, EC 1.1.1.1). Catalysed by S-(hydroxymethyl)glutathione dehydrogenase / alcohol dehydrogenase: 110319844; alcohol dehydrogenase 1/7: 110320167, Adh7 (110320307); alcohol dehydrogenase 4: Adh4 (110320387).
D-Glucose 1-phosphate <=> alpha-D-Glucose 6-phosphate (R00959, EC 5.4.2.2). Catalysed by phosphoglucomutase: Pgm1 (110322932); phosphoglucomutase / phosphopentomutase: Pgm2 (110330516).

Compounds on the reference map, across all species
Pyruvate; Acetyl-CoA; D-Glucose; Acetate; Oxaloacetate; Thiamin diphosphate; Phosphoenolpyruvate; Acetaldehyde; D-Fructose 6-phosphate; D-Glucose 1-phosphate; Glycerone phosphate; D-Glyceraldehyde 3-phosphate; (S)-Lactate; 3-Phospho-D-glycerate; beta-D-Glucose; 3-Phospho-D-glyceroyl phosphate; alpha-D-Glucose; D-Fructose 1,6-bisphosphate; Ethanol; 2-Phospho-D-glycerate; alpha-D-Glucose 6-phosphate; 2,3-Bisphospho-D-glycerate; beta-D-Glucose 6-phosphate; Salicin; 2-(alpha-Hydroxyethyl)thiamine diphosphate; Arbutin; Arbutin 6-phosphate; Salicin 6-phosphate; Enzyme N6-(lipoyl)lysine; Enzyme N6-(dihydrolipoyl)lysine; [Dihydrolipoyllysine-residue acetyltransferase] S-acetyldihydrolipoyllysine

Modules complete in this genome
Glycolysis, core module involving three-carbon compounds (M00002)
Gluconeogenesis, oxaloacetate => fructose-6P (M00003)
Glycolysis (Embden-Meyerhof pathway), glucose => pyruvate (M00001)
Pyruvate oxidation, pyruvate => acetyl-CoA (M00307)

Related pathways
Citrate cycle (TCA cycle); Pentose phosphate pathway; Starch and sucrose metabolism; Pyruvate metabolism; Propanoate metabolism
